Organism: Salvia bowleyana
Source: MapMan bin assignment (PLAZA 5.0)

Genes assigned to this bin (2):
- SalBow6G0454
- SalBow8G1359

MapMan bin: Phytohormone action > brassinosteroid > perception and signal transduction > receptor complex > receptor protein kinase (BRI/BRL)
Identifier: 11.3.2.1.1
Parent bin: Phytohormone action > brassinosteroid > perception and signal transduction > receptor complex
